# Aminoacyl-tRNA biosynthesis - Winslowiella toletana
KEGG pathway eto00970
Organism: Winslowiella toletana (Prokaryotes > Bacteria > Enterobacteria > Winslowiella)
Derived from the reference map by orthology, which does not show that the pathway is active here.
Class: Genetic Information Processing > Translation

Reactions:
- L-Tyrosine => L-Tyrosyl-tRNA(Tyr). ATP + L-Tyrosine + tRNA(Tyr) <=> AMP + Diphosphate + L-Tyrosyl-tRNA(Tyr) (R02918, EC 6.1.1.1). Catalysed by tyrosyl-tRNA synthetase: tyrS (RIN69_10850).
- L-Alanine => L-Alanyl-tRNA. ATP + L-Alanine + tRNA(Ala) <=> AMP + Diphosphate + L-Alanyl-tRNA (R03038, EC 6.1.1.7). Catalysed by alanyl-tRNA synthetase: alaS (RIN69_17595).
- L-Arginine => L-Arginyl-tRNA(Arg). ATP + L-Arginine + tRNA(Arg) <=> AMP + Diphosphate + L-Arginyl-tRNA(Arg) (R03646, EC 6.1.1.19). Catalysed by arginyl-tRNA synthetase: argS (RIN69_13395).
- L-Asparagine => L-Asparaginyl-tRNA(Asn). ATP + L-Asparagine + tRNA(Asn) <=> AMP + Diphosphate + L-Asparaginyl-tRNA(Asn) (R03648, EC 6.1.1.22). Catalysed by asparaginyl-tRNA synthetase: asnS (RIN69_08360).
- L-Cysteine => L-Cysteinyl-tRNA(Cys). ATP + L-Cysteine + tRNA(Cys) <=> AMP + Diphosphate + L-Cysteinyl-tRNA(Cys) (R03650, EC 6.1.1.16). Catalysed by cysteinyl-tRNA synthetase: cysS (RIN69_05960).
- L-Glutamine => Glutaminyl-tRNA. ATP + L-Glutamine + tRNA(Gln) <=> AMP + Diphosphate + Glutaminyl-tRNA (R03652, EC 6.1.1.18). Catalysed by glutaminyl-tRNA synthetase: glnS (RIN69_06910).
- Glycine => Glycyl-tRNA(Gly). ATP + Glycine + tRNA(Gly) <=> AMP + Diphosphate + Glycyl-tRNA(Gly) (R03654, EC 6.1.1.14). Catalysed by glycyl-tRNA synthetase alpha chain: glyQ (RIN69_00205); glycyl-tRNA synthetase beta chain: glyS (RIN69_00210).
- L-Histidine => L-Histidyl-tRNA(His). ATP + L-Histidine + tRNA(His) <=> AMP + Diphosphate + L-Histidyl-tRNA(His) (R03655, EC 6.1.1.21). Catalysed by histidyl-tRNA synthetase: hisS (RIN69_16700).
- L-Isoleucine => L-Isoleucyl-tRNA(Ile). ATP + L-Isoleucine + tRNA(Ile) <=> AMP + Diphosphate + L-Isoleucyl-tRNA(Ile) (R03656, EC 6.1.1.5). Catalysed by isoleucyl-tRNA synthetase: ileS (RIN69_03610).
- L-Leucine => L-Leucyl-tRNA. ATP + L-Leucine + tRNA(Leu) <=> AMP + Diphosphate + L-Leucyl-tRNA (R03657, EC 6.1.1.4). Catalysed by leucyl-tRNA synthetase: leuS (RIN69_06780).
- L-Lysine => L-Lysyl-tRNA. ATP + L-Lysine + tRNA(Lys) <=> AMP + Diphosphate + L-Lysyl-tRNA (R03658, EC 6.1.1.6). Catalysed by lysyl-tRNA synthetase, class II: lysS (RIN69_18210).
- L-Methionine => L-Methionyl-tRNA. ATP + L-Methionine + tRNA(Met) <=> AMP + Diphosphate + L-Methionyl-tRNA (R03659, EC 6.1.1.10). Catalysed by methionyl-tRNA synthetase: metG (RIN69_15015).
- L-Methionyl-tRNA + 10-Formyltetrahydrofolate <=> Tetrahydrofolate + N-Formylmethionyl-tRNA (R03940, EC 2.1.2.9). Catalysed by methionyl-tRNA formyltransferase: fmt (RIN69_02095).
- L-Phenylalanine => L-Phenylalanyl-tRNA(Phe). ATP + L-Phenylalanine + tRNA(Phe) <=> AMP + Diphosphate + L-Phenylalanyl-tRNA(Phe) (R03660, EC 6.1.1.20). Catalysed by phenylalanyl-tRNA synthetase alpha chain: pheS (RIN69_10490); phenylalanyl-tRNA synthetase beta chain: pheT (RIN69_10495).
- L-Proline => L-Prolyl-tRNA(Pro). ATP + L-Proline + tRNA(Pro) <=> AMP + Diphosphate + L-Prolyl-tRNA(Pro) (R03661, EC 6.1.1.15). Catalysed by prolyl-tRNA synthetase: proS (RIN69_04675).
- L-Serine => L-Seryl-tRNA(Ser). ATP + L-Serine + tRNA(Ser) <=> AMP + Diphosphate + L-Seryl-tRNA(Ser) (R03662, EC 6.1.1.11). Catalysed by seryl-tRNA synthetase: serS (RIN69_08225).
- L-Threonine => L-Threonyl-tRNA(Thr). ATP + L-Threonine + tRNA(Thr) <=> AMP + Diphosphate + L-Threonyl-tRNA(Thr) (R03663, EC 6.1.1.3). Catalysed by threonyl-tRNA synthetase: thrS (RIN69_10465).
- L-Tryptophan => L-Tryptophanyl-tRNA(Trp). ATP + L-Tryptophan + tRNA(Trp) <=> AMP + Diphosphate + L-Tryptophanyl-tRNA(Trp) (R03664, EC 6.1.1.2). Catalysed by tryptophanyl-tRNA synthetase: trpS (RIN69_01675).
- L-Valine => L-Valyl-tRNA(Val). ATP + L-Valine + tRNA(Val) <=> AMP + Diphosphate + L-Valyl-tRNA(Val) (R03665, EC 6.1.1.9). Catalysed by valyl-tRNA synthetase: RIN69_02750.
- L-Aspartate => L-Aspartyl-tRNA(Asp). tRNA(Asp) + L-Aspartate + ATP <=> L-Aspartyl-tRNA(Asp) + Diphosphate + AMP (R05577, EC 6.1.1.12). Catalysed by aspartyl-tRNA synthetase: aspS (RIN69_13345).
- L-Glutamate => L-Glutamyl-tRNA(Glu). tRNA(Glu) + L-Glutamate + ATP <=> L-Glutamyl-tRNA(Glu) + Diphosphate + AMP (R05578, EC 6.1.1.17). Catalysed by glutamyl-tRNA synthetase: gltX (RIN69_16190).
- L-Serine => L-Seryl-tRNA(Sec). ATP + L-Serine + tRNA(Sec) <=> AMP + Diphosphate + L-Seryl-tRNA(Sec) (R08218, EC 6.1.1.11). Catalysed by seryl-tRNA synthetase: serS.
- L-Seryl-tRNA(Sec) => L-Selenocysteinyl-tRNA(Sec). L-Seryl-tRNA(Sec) + Selenophosphoric acid <=> L-Selenocysteinyl-tRNA(Sec) + Orthophosphate (R08219, EC 2.9.1.1). Catalysed by L-seryl-tRNA(Ser) seleniumtransferase: RIN69_19625.

Other genes on the map:
- RIN69_02150: tRNA-Ala [K14218]
- RIN69_04720: tRNA-Ala [K14218]
- RIN69_16170: tRNA-Ala [K14218]
- RIN69_16175: tRNA-Ala [K14218]
- RIN69_21520: tRNA-Ala [K14218]
- RIN69_05980: tRNA-Arg [K14219]
- RIN69_15900: tRNA-Arg [K14219]
- RIN69_17565: tRNA-Arg [K14219]
- RIN69_17570: tRNA-Arg [K14219]
- RIN69_17575: tRNA-Arg [K14219]
- RIN69_17580: tRNA-Arg [K14219]
- RIN69_21350: tRNA-Arg [K14219]
- RIN69_14285: tRNA-Asn [K14220]
- RIN69_14525: tRNA-Asn [K14220]
- RIN69_14535: tRNA-Asn [K14220]
- RIN69_14605: tRNA-Asn [K14220]
- RIN69_04735: tRNA-Asp [K14221]
- RIN69_04810: tRNA-Asp [K14221]
- RIN69_21505: tRNA-Asp [K14221]
- RIN69_08665: tRNA-Cys [K14222]
- RIN69_06845: tRNA-Gln [K14223]
- RIN69_06850: tRNA-Gln [K14223]
- RIN69_06860: tRNA-Gln [K14223]
- RIN69_06865: tRNA-Gln [K14223]
- RIN69_17440: tRNA-Glu [K14224]
- RIN69_20870: tRNA-Glu [K14224]
- RIN69_21095: tRNA-Glu [K14224]
- RIN69_22105: tRNA-Glu [K14224]
- RIN69_08660: tRNA-Gly [K14225]
- RIN69_20085: tRNA-Gly [K14225]
- RIN69_20090: tRNA-Gly [K14225]
- RIN69_20095: tRNA-Gly [K14225]
- RIN69_20105: tRNA-Gly [K14225]
- RIN69_21020: tRNA-Gly [K14225]
- RIN69_21345: tRNA-His [K14226]
- RIN69_02145: tRNA-Ile [K14227]
- RIN69_04715: tRNA-Ile [K14227]
- RIN69_21525: tRNA-Ile [K14227]
- RIN69_02590: tRNA-Leu [K14228]
- RIN69_02790: tRNA-Leu [K14228]
- RIN69_03125: tRNA-Leu [K14228]
- RIN69_03130: tRNA-Leu [K14228]
- RIN69_03135: tRNA-Leu [K14228]
- RIN69_06870: tRNA-Leu [K14228]
- RIN69_08670: tRNA-Leu [K14228]
- RIN69_21340: tRNA-Leu [K14228]
- RIN69_07195: tRNA-Lys [K14229]
- RIN69_07205: tRNA-Lys [K14229]
- RIN69_07215: tRNA-Lys [K14229]
- RIN69_07225: tRNA-Lys [K14229]
- RIN69_16210: tRNA-Lys [K14229]
- RIN69_02595: tRNA-Met [K14230]
- RIN69_06855: tRNA-Met [K14230]
- RIN69_06875: tRNA-Met [K14230]
- RIN69_17990: tRNA-Met [K14230]
- RIN69_17995: tRNA-Met [K14230]
- RIN69_18000: tRNA-Met [K14230]
- RIN69_19105: tRNA-Ile [K14230]
- RIN69_18570: tRNA-Phe [K14231]
- RIN69_20205: tRNA-Phe [K14231]
- RIN69_00425: tRNA-Pro [K14232]
- RIN69_15250: tRNA-Pro [K14232]
- RIN69_21335: tRNA-Pro [K14232]
- RIN69_08530: tRNA-Ser [K14233]
- RIN69_08540: tRNA-Ser [K14233]
- RIN69_09830: tRNA-Ser [K14233]
- RIN69_13555: tRNA-Ser [K14233]
- RIN69_17585: tRNA-Ser [K14233]
- RIN69_02165: tRNA-Thr [K14234]
- RIN69_21015: tRNA-Thr [K14234]
- RIN69_21030: tRNA-Thr [K14234]
- RIN69_21500: tRNA-Trp [K14235]
- RIN69_12725: tRNA-Tyr [K14236]
- RIN69_12730: tRNA-Tyr [K14236]
- RIN69_21025: tRNA-Tyr [K14236]
- RIN69_10690: tRNA-Val [K14237]
- RIN69_10695: tRNA-Val [K14237]
- RIN69_10700: tRNA-Val [K14237]
- RIN69_16195: tRNA-Val [K14237]
- RIN69_16200: tRNA-Val [K14237]
- RIN69_16205: tRNA-Val [K14237]
